RNA biosynthesis > DNA-dependent RNA polymerase (Pol) complexes > Pol I-V shared regulatory components > subunit 12
Musa acuminata, MapMan bin assignment (PLAZA 5.0)

Identifier: 15.1.6.10
Parent bin: RNA biosynthesis > DNA-dependent RNA polymerase (Pol) complexes > Pol I-V shared regulatory components

Genes assigned to this bin (1):
- Ma11_g01720
